CDP-diacylglycerol biosynthesis in Amycolatopsis japonica

Class: Phospholipid metabolism. Proteins placed by automatic annotation (unreviewed entries).

Sub-pathway: CDP-diacylglycerol from sn-glycerol 3-phosphate
Step 3 of 3: phosphatidate cytidylyltransferase (EC 2.7.7.41). Genes: AJAP_09940 (A0A075UR83)
  a 1,2-diacyl-sn-glycero-3-phosphate + CTP + H(+) = a CDP-1,2-diacyl-sn-glycerol + diphosphate [RHEA:16229]
